Organism: Conexibacter woesei DSM 14684, genome GCF_000025265.1 (Actinomycetota); 14 of 15 orthologous groups of one pathway present.

- NuoB, NADH:ubiquinone oxidoreductase 20 kD subunit (chain B) or related Fe-S oxidoreductase (COG0377; EC 7.1.1.2): CWOE_RS05750 (WP_012932632.1, 229 aa)
  a ubiquinone + NADH + 5 H(+)(in) = a ubiquinol + NAD(+) + 4 H(+)(out)
- NuoD, NADH:ubiquinone oxidoreductase 49 kD subunit (chain D) (COG0649; EC 7.1.1.2): CWOE_RS05760 (WP_012932634.1, 413 aa)
  a ubiquinone + NADH + 5 H(+)(in) = a ubiquinol + NAD(+) + 4 H(+)(out)
- NuoK, NADH:ubiquinone oxidoreductase subunit 11 or 4L (chain K) (COG0713; EC 7.1.1.2): CWOE_RS05795 (WP_012932641.1, 99 aa)
  a ubiquinone + NADH + 5 H(+)(in) = a ubiquinol + NAD(+) + 4 H(+)(out)
- NuoA, NADH:ubiquinone oxidoreductase subunit 3 (chain A) (COG0838; EC 7.1.1.2): CWOE_RS05745 (WP_012932631.1, 121 aa)
  a ubiquinone + NADH + 5 H(+)(in) = a ubiquinol + NAD(+) + 4 H(+)(out)
- NuoJ, NADH:ubiquinone oxidoreductase subunit 6 (chain J) (COG0839; EC 7.1.1.2): CWOE_RS05790 (WP_012932640.1, 244 aa)
  a ubiquinone + NADH + 5 H(+)(in) = a ubiquinol + NAD(+) + 4 H(+)(out)
- NuoC, NADH:ubiquinone oxidoreductase 27 kD subunit (chain C) (COG0852; EC 7.1.1.2): CWOE_RS05755 (WP_012932633.1, 169 aa)
  a ubiquinone + NADH + 5 H(+)(in) = a ubiquinol + NAD(+) + 4 H(+)(out)
- NuoH, NADH:ubiquinone oxidoreductase subunit 1 (chain H) (COG1005; EC 7.1.1.2): CWOE_RS05780 (WP_012932638.1, 348 aa)
  a ubiquinone + NADH + 5 H(+)(in) = a ubiquinol + NAD(+) + 4 H(+)(out)
- NuoN, NADH:ubiquinone oxidoreductase subunit 2 (chain N) (COG1007; EC 7.1.1.2): CWOE_RS05810 (WP_012932644.1, 530 aa)
  a ubiquinone + NADH + 5 H(+)(in) = a ubiquinol + NAD(+) + 4 H(+)(out)
- NuoM, NADH:ubiquinone oxidoreductase subunit 4 (chain M) (COG1008; EC 7.1.1.2): CWOE_RS05805 (WP_012932643.1, 512 aa)
  a ubiquinone + NADH + 5 H(+)(in) = a ubiquinol + NAD(+) + 4 H(+)(out)
- NuoL, Membrane H+-translocase/NADH:ubiquinone oxidoreductase subunit 5 (chain L)/Multisubunit Na+/H+ antiporter, MnhA subunit (COG1009; EC 7.1.1.2): CWOE_RS05800 (WP_012932642.1, 671 aa), CWOE_RS06020 (WP_012932682.1, 766 aa)
  a ubiquinone + NADH + 5 H(+)(in) = a ubiquinol + NAD(+) + 4 H(+)(out)
- NuoG, NADH dehydrogenase/NADH:ubiquinone oxidoreductase 75 kD subunit (chain G) (COG1034; EC 7.1.1.2): CWOE_RS05775 (WP_012932637.1, 823 aa)
  a ubiquinone + NADH + 5 H(+)(in) = a ubiquinol + NAD(+) + 4 H(+)(out)
- NuoI, Formate hydrogenlyase subunit 6/NADH:ubiquinone oxidoreductase 23 kD subunit (chain I) (COG1143; EC 7.1.1.2): CWOE_RS05785 (WP_012932639.1, 177 aa), CWOE_RS05840 (WP_012932650.1, 86 aa), CWOE_RS29215 (WP_012937270.1, 87 aa)
  a ubiquinone + NADH + 5 H(+)(in) = a ubiquinol + NAD(+) + 4 H(+)(out)
- NuoF, NADH:ubiquinone oxidoreductase, NADH-binding 51 kD subunit (chain F) (COG1894; EC 7.1.1.2): CWOE_RS05770 (WP_012932636.1, 436 aa)
  a ubiquinone + NADH + 5 H(+)(in) = a ubiquinol + NAD(+) + 4 H(+)(out)
- NuoE, NADH:ubiquinone oxidoreductase 24 kD subunit (chain E) (COG1905; EC 7.1.1.2): CWOE_RS30275 (WP_012932635.1, 212 aa)
  a ubiquinone + NADH + 5 H(+)(in) = a ubiquinol + NAD(+) + 4 H(+)(out)
Not found in this genome: NDUFA12 (COG3761)

Pathway or system: NADH dehydrogenase.
